L-lysine degradation via saccharopine pathway in Achromobacter pulmonis

Class: Amino-acid degradation. Proteins placed by automatic annotation (unreviewed entries).

Sub-pathway: glutaryl-CoA from L-lysine
Step 6 of 6: dihydrolipoyllysine-residue succinyltransferase (EC 2.3.1.61). Genes: C1I89_21095 (A0A2N8KFS8), sucB_1 (LMG26788_02095, A0A6S7CPZ5)
  N(6)-[(R)-dihydrolipoyl]-L-lysyl-[protein] + succinyl-CoA = N(6)-[(R)-S(8)-succinyldihydrolipoyl]-L-lysyl-[protein] + CoA [RHEA:15213]
